Protein biosynthesis > ribosome biogenesis > rRNA biosynthesis > post-transcriptional rRNA modification > methylation > C/D small nucleolar ribonucleoprotein (snoRNP) rRNA methylation complex > auxiliary assembly component NUFIP
Salvia bowleyana, MapMan bin assignment (PLAZA 5.0)

Identifier: 17.1.1.2.1.5.5
Parent bin: Protein biosynthesis > ribosome biogenesis > rRNA biosynthesis > post-transcriptional rRNA modification > methylation > C/D small nucleolar ribonucleoprotein (snoRNP) rRNA methylation complex

Genes assigned to this bin (1):
- SalBow4G0879
